Organism: Devosia crocina. Proteins placed by automatic annotation (unreviewed entries).

Sub-pathway: CoA from (R)-pantothenate
Step 1 of 5: pantothenate kinase (EC 2.7.1.33). Genes: coaA (SAMN05216456_3061, A0A1I7NSX1)
  (R)-pantothenate + ATP = (R)-4'-phosphopantothenate + ADP + H(+) [RHEA:16373]
Step 4 of 5: pantetheine-phosphate adenylyltransferase (EC 2.7.7.3). Genes: coaD (SAMN05216456_1243, A0A1I7N9B0)
  (R)-4'-phosphopantetheine + ATP + H(+) = 3'-dephospho-CoA + diphosphate [RHEA:19801]
Step 5 of 5: dephospho-CoA kinase (EC 2.7.1.24). Genes: coaE (SAMN05216456_3042, A0A1I7NSL7)
  3'-dephospho-CoA + ATP = ADP + CoA + H(+) [RHEA:18245]

Pathway: coenzyme A biosynthesis (cofactor biosynthesis) in Devosia crocina.
